Organism: Solanum lycopersicum
Source: MapMan bin assignment (PLAZA 5.0)

Genes assigned to this bin (1):
- LOC101252872 (nucleolar complex-associated protein 3)

MapMan bin: Protein biosynthesis > ribosome biogenesis > large ribosomal subunit (LSU) > LSU processome > pre-60S ribosomal subunit nuclear export > NOC export complexes > component NOC3
Identifier: 17.1.2.2.2.1.3
Parent bin: Protein biosynthesis > ribosome biogenesis > large ribosomal subunit (LSU) > LSU processome > pre-60S ribosomal subunit nuclear export > NOC export complexes
